A KEGG organism pathway
Organism: Thermosediminibacter oceani (Prokaryotes > Bacteria > Clostridia > Thermosediminibacter)
Projected from a reference pathway through KEGG orthologs, so not all of it need apply to this organism.

## Reactions
Enzyme N6-(dihydrolipoyl)lysine => Enzyme N6-(lipoyl)lysine. Enzyme N6-(dihydrolipoyl)lysine + NAD+ <=> Enzyme N6-(lipoyl)lysine + NADH + H+ (R07618, EC 1.8.1.4). Catalysed by dihydrolipoyl dehydrogenase: Toce_0808, Toce_1429, Toce_2027.
Cadaverine => 5-Aminopentanal. Cadaverine + 2-Oxoglutarate <=> 5-Aminopentanal + L-Glutamate (R12214, EC 2.6.1.82). Catalysed by putrescine aminotransferase: Toce_0940.
D-Lysine <=> 6-Amino-2-oxohexanoate. D-Lysine + 2-Oxo acid <=> 6-Amino-2-oxohexanoate + D-Amino acid (R02851, EC 2.6.1.21). Catalysed by D-alanine transaminase: Toce_0848.
(2R,5S)-2,5-Diaminohexanoate <=> 2-Amino-5-oxohexanoate. (2R,5S)-2,5-Diaminohexanoate + H2O + NAD+ <=> 2-Amino-5-oxohexanoate + Ammonia + NADH + H+ (R04687, EC 1.4.1.12). Catalysed by 2,4-diaminopentanoate dehydrogenase: Toce_1489.
(2R,5S)-2,5-Diaminohexanoate <=> 2-Amino-5-oxohexanoate. (2R,5S)-2,5-Diaminohexanoate + H2O + NADP+ <=> 2-Amino-5-oxohexanoate + Ammonia + NADPH + H+ (R04688, EC 1.4.1.12). Catalysed by 2,4-diaminopentanoate dehydrogenase: Toce_1489.

## Compounds on the reference map, across all species
Acetyl-CoA; 2-Oxoglutarate; Glycine; Succinate; L-Lysine; Thiamin diphosphate; Butanoyl-CoA; Acetoacetate; 2-Oxoadipate; Acetoacetyl-CoA; L-Pipecolate; 5-Aminopentanoate; N6-(L-1,3-Dicarboxypropyl)-L-lysine; (S)-2,3,4,5-Tetrahydropyridine-2-carboxylate; Carnitine; Glutarate; Glutaryl-CoA; D-Lysine; Crotonoyl-CoA; L-2-Aminoadipate; 5-Aminopentanamide; (R)-2-Hydroxyglutarate; (3S)-3,6-Diaminohexanoate; (S)-3-Hydroxybutanoyl-CoA; 4-Trimethylammoniobutanal; 4-Trimethylammoniobutanoate; (3S,5S)-3,5-Diaminohexanoate; Procollagen 5-hydroxy-L-lysine; (3S)-3-Hydroxy-N6,N6,N6-trimethyl-L-lysine; Cadaverine; Protein lysine; N6-Acetyl-L-lysine; 5-Acetamidopentanoate; (S)-2-Hydroxyglutarate; 6-Amino-2-oxohexanoate; 5-Oxopentanoate; 5-Phosphooxy-L-lysine; (S)-5-Amino-3-oxohexanoic acid; N6,N6,N6-Trimethyl-L-lysine; D-Lysopine; L-2-Aminoadipate 6-semialdehyde; Delta1-Piperideine-2-carboxylate; 5-(D-Galactosyloxy)-L-lysine-procollagen; (2R,5S)-2,5-Diaminohexanoate; L-3-Aminobutyryl-CoA; Protein N6-methyl-L-lysine; Protein N6,N6-dimethyl-L-lysine; Protein N6,N6,N6-trimethyl-L-lysine; 6-Acetamido-2-oxohexanoate; 2-Amino-5-oxohexanoate; [Dihydrolipoyllysine-residue succinyltransferase] S-glutaryldihydrolipoyllysine; 5-Aminopentanal; Enzyme N6-(lipoyl)lysine; Enzyme N6-(dihydrolipoyl)lysine; L-Hydroxylysine; 4-Carboxy-1-hydroxybutyryl-ThPP

The pathway described above: Lysine degradation - Thermosediminibacter oceani
KEGG pathway toc00310
Class: Metabolism > Amino acid metabolism

## Related pathways
Citrate cycle (TCA cycle); Lysine biosynthesis; Biotin metabolism
